Redox homeostasis > ascorbate-based redox regulation > ascorbate metabolism > L-galactose biosynthesis pathway > L-galactose dehydrogenase (GalDH)
Lupinus albus, MapMan bin assignment (PLAZA 5.0)

Identifier: 10.5.6.1.7
Parent bin: Redox homeostasis > ascorbate-based redox regulation > ascorbate metabolism > L-galactose biosynthesis pathway

Genes assigned to this bin (1):
- Lalb_Chr09g0327041
